Mucin type O-glycan biosynthesis - Galendromus occidentalis (western predatory mite)
KEGG pathway goe00512
Organism: Galendromus occidentalis (western predatory mite) (Eukaryotes > Animals > other Arthropods > Chelicerates)
The steps and any description are KEGG's general ones. This genome's genes are matched to them by orthology.
Class: Metabolism > Glycan biosynthesis and metabolism

Reactions:
- [Protein]-L-serine + UDP-N-acetyl-D-galactosamine => Tn antigen. UDP-N-acetyl-D-galactosamine + [Protein]-L-serine <=> UDP + Tn antigen (R05907, EC 2.4.1.41). Catalysed by polypeptide N-acetylgalactosaminyltransferase: Pgant6 (100902628), 100903470, Pgant5 (100905732), 100906168, 100906496, 100908042, 100908043, 100909279.
- Tn antigen => Thomsen-Friedenreich antigen. UDP-D-galactose + Tn antigen <=> UDP + Thomsen-Friedenreich antigen (R05908, EC 2.4.1.122). Catalysed by glycoprotein-N-acetylgalactosamine 3-beta-galactosyltransferase: 100897749, 100901588, 100906779.
